Streptomycin biosynthesis - Sinorhizobium alkalisoli
KEGG pathway eak00521
Organism: Sinorhizobium alkalisoli (Prokaryotes > Bacteria > Alphaproteobacteria > Sinorhizobium)
Derived from the reference map by orthology, which does not show that the pathway is active here.
Class: Metabolism > Biosynthesis of other secondary metabolites

## Reactions
  dTDP-4-oxo-6-deoxy-D-glucose <=> dTDP-4-dehydro-beta-L-rhamnose (R06514, EC 5.1.3.13). Catalysed by dTDP-4-dehydrorhamnose 3,5-epimerase: EKH55_5133.
  D-Glucose 1-phosphate <=> D-Glucose 6-phosphate (R08639, EC 5.4.2.2). Catalysed by phosphoglucomutase: EKH55_2804; phosphomannomutase / phosphoglucomutase: EKH55_5056.
  D-Glucose 6-phosphate <=> 1D-myo-Inositol 3-phosphate (R07324, EC 5.5.1.4). Catalysed by myo-inositol-1-phosphate synthase: EKH55_5085.
  1D-myo-Inositol 3-phosphate => myo-Inositol. 1D-myo-Inositol 3-phosphate + H2O <=> myo-Inositol + Orthophosphate (R01187, EC 3.1.3.25). Catalysed by myo-inositol-1(or 4)-monophosphatase: EKH55_0420, EKH55_2736.
  myo-Inositol => 2,4,6/3,5-Pentahydroxycyclohexanone. myo-Inositol + NAD+ <=> 2,4,6/3,5-Pentahydroxycyclohexanone + NADH + H+ (R01183, EC 1.1.1.18). Catalysed by myo-inositol 2-dehydrogenase / D-chiro-inositol 1-dehydrogenase: EKH55_2450, EKH55_3848, EKH55_3865, EKH55_5784.
  D-Glucose => D-Glucose 6-phosphate. ATP + D-Glucose <=> ADP + D-Glucose 6-phosphate (R00299, EC 2.7.1.2). Catalysed by glucokinase: EKH55_3434.
